A KEGG organism pathway
Organism: Pulveribacter suum (Prokaryotes > Bacteria > Betaproteobacteria > Pulveribacter)
Derived from the reference map by orthology, which does not show that the pathway is active here.

[Reaction sequence 1]
1. D-Glucose 1-phosphate => dTDP-glucose. dTTP + D-Glucose 1-phosphate <=> Diphosphate + dTDP-glucose (R02328, EC 2.7.7.24). Catalysed by glucose-1-phosphate thymidylyltransferase: rfbA (C7H73_15095).
2. dTDP-glucose => dTDP-4-oxo-6-deoxy-D-glucose. dTDP-glucose <=> dTDP-4-oxo-6-deoxy-D-glucose + H2O (R06513, EC 4.2.1.46). Catalysed by dTDP-glucose 4,6-dehydratase: rfbB (C7H73_15105).
3. dTDP-4-oxo-6-deoxy-D-glucose <=> dTDP-4-dehydro-beta-L-rhamnose (R06514, EC 5.1.3.13). Catalysed by dTDP-4-dehydrorhamnose 3,5-epimerase: rfbC (C7H73_15090).
4. dTDP-4-dehydro-beta-L-rhamnose => dTDP-L-rhamnose. dTDP-L-rhamnose + NADP+ <=> dTDP-4-dehydro-beta-L-rhamnose + NADPH + H+ (R02777, EC 1.1.1.133). Catalysed by dTDP-4-dehydrorhamnose reductase: C7H73_15100.

[Further reactions]
* UDP-glucose => UDP-glucuronate. UDP-glucose + H2O + 2 NAD+ <=> UDP-glucuronate + 2 NADH + 2 H+ (R00286, EC 1.1.1.22). Catalysed by UDPglucose 6-dehydrogenase: C7H73_05965.
* CDP-4-dehydro-6-deoxy-D-glucose => CDP-4-dehydro-3,6-dideoxy-D-glucose. CDP-4-dehydro-3,6-dideoxy-D-glucose + NAD+ + H2O <=> CDP-4-dehydro-6-deoxy-D-glucose + NADH + H+ (R03391, EC 1.17.1.1). Catalysed by CDP-4-dehydro-6-deoxyglucose reductase, E3: C7H73_06470.
* CDP-4-dehydro-6-deoxy-D-glucose => CDP-4-dehydro-3,6-dideoxy-D-glucose. CDP-4-dehydro-3,6-dideoxy-D-glucose + NADP+ + H2O <=> CDP-4-dehydro-6-deoxy-D-glucose + NADPH + H+ (R03392, EC 1.17.1.1). Catalysed by CDP-4-dehydro-6-deoxyglucose reductase, E3: C7H73_06470.
* D-Glucose 1-phosphate <=> UDP-glucose. UTP + D-Glucose 1-phosphate <=> Diphosphate + UDP-glucose (R00289, EC 2.7.7.9). Catalysed by UTP--glucose-1-phosphate uridylyltransferase: galU (C7H73_12070).
* N-Acetyl-alpha-D-glucosamine 1-phosphate => UDP-N-acetyl-alpha-D-glucosamine. UTP + N-Acetyl-alpha-D-glucosamine 1-phosphate <=> Diphosphate + UDP-N-acetyl-alpha-D-glucosamine (R00416, EC 2.7.7.23). Catalysed by bifunctional UDP-N-acetylglucosamine pyrophosphorylase / glucosamine-1-phosphate N-acetyltransferase: glmU (C7H73_14730).

[Other genes on the map]
* C7H73_09235: phosphomannomutase/phosphoglucomutase [K01840; EC 5.4.2.8]

The pathway described above: O-Antigen nucleotide sugar biosynthesis - Pulveribacter suum
KEGG pathway melm00541
Class: Metabolism > Glycan biosynthesis and metabolism

[Modules complete in this genome]
* CMP-KDO biosynthesis, ribulose-5P => CMP-KDO (M00063)
* dTDP-L-Rha biosynthesis, Glc-1P => dTDP-L-Rha (M00793)
